Organism: Prevotella denticola CRIS 18C-A. Proteins placed by automatic annotation (unreviewed entries).

Sub-pathway: glycine from L-serine
Step 1 of 1: glycine hydroxymethyltransferase (EC 2.1.2.1). Genes: glyA (HMPREF9303_0937, F0H9I6)
  (6R)-5,10-methylene-5,6,7,8-tetrahydrofolate + glycine + H2O = (6S)-5,6,7,8-tetrahydrofolate + L-serine [RHEA:15481]

Pathway: glycine biosynthesis (amino-acid biosynthesis) in Prevotella denticola CRIS 18C-A.
